A KEGG organism pathway
Organism: Agaricus bisporus var. burnettii JB137-S8 (Eukaryotes > Fungi > Basidiomycetes > Agaricomycetes)
Derived from the reference map by orthology, which does not show that the pathway is active here.

## Reactions
- 2-Oxo-3-hydroxy-4-phosphobutanoate <=> O-Phospho-4-hydroxy-L-threonine. O-Phospho-4-hydroxy-L-threonine + 2-Oxoglutarate <=> 2-Oxo-3-hydroxy-4-phosphobutanoate + L-Glutamate (R05085, EC 2.6.1.52). Catalysed by phosphoserine aminotransferase: AGABI1DRAFT_111584 (AGABI1DRAFT111584).
- Pyridoxine phosphate => Pyridoxal phosphate. Pyridoxine phosphate + Oxygen <=> Hydrogen peroxide + Pyridoxal phosphate (R00278, EC 1.4.3.5). Catalysed by pyridoxamine 5'-phosphate oxidase: AGABI1DRAFT_117722 (AGABI1DRAFT117722).
- D-Ribose 5-phosphate + D-Glyceraldehyde 3-phosphate + L-Glutamine => Pyridoxal phosphate. D-Ribose 5-phosphate + D-Glyceraldehyde 3-phosphate + L-Glutamine <=> Pyridoxal phosphate + L-Glutamate + 3 H2O + Orthophosphate (R10089, EC 4.3.3.6). Catalysed by pyridoxal 5'-phosphate synthase pdxS subunit: AGABI1DRAFT_111385 (AGABI1DRAFT111385); pyridoxal 5'-phosphate synthase pdxT subunit: AGABI1DRAFT_63730 (AGABI1DRAFT63730).
- O-Phospho-4-hydroxy-L-threonine => 4-Hydroxy-L-threonine. O-Phospho-4-hydroxy-L-threonine + H2O <=> 4-Hydroxy-L-threonine + Orthophosphate (R05086, EC 4.2.3.1). Catalysed by threonine synthase: AGABI1DRAFT_60666 (AGABI1DRAFT60666).
- Pyridoxal => Pyridoxal phosphate. ATP + Pyridoxal <=> ADP + Pyridoxal phosphate (R00174, EC 2.7.1.35). Catalysed by pyridoxine kinase: AGABI1DRAFT_105107 (AGABI1DRAFT105107).
- Pyridoxal phosphate => Pyridoxal. Pyridoxal phosphate + H2O <=> Pyridoxal + Orthophosphate (R00173, EC 3.1.3.74). Catalysed by pyridoxal phosphate phosphatase PHOSPHO2: AGABI1DRAFT_112429 (AGABI1DRAFT112429).
- Pyridoxine <=> Pyridoxal. Pyridoxine + Oxygen <=> Pyridoxal + Hydrogen peroxide (R01711, EC 1.4.3.5). Catalysed by pyridoxamine 5'-phosphate oxidase: AGABI1DRAFT_117722.
- Pyridoxine => Pyridoxine phosphate. ATP + Pyridoxine <=> ADP + Pyridoxine phosphate (R01909, EC 2.7.1.35). Catalysed by pyridoxine kinase: AGABI1DRAFT_105107.
- Pyridoxine phosphate => Pyridoxine. Pyridoxine + Orthophosphate <=> Pyridoxine phosphate + H2O (R01911, EC 3.1.3.74). Catalysed by pyridoxal phosphate phosphatase PHOSPHO2: AGABI1DRAFT_112429.
- Pyridoxamine phosphate => Pyridoxal phosphate. Pyridoxamine phosphate + H2O + Oxygen <=> Pyridoxal phosphate + Ammonia + Hydrogen peroxide (R00277, EC 1.4.3.5). Catalysed by pyridoxamine 5'-phosphate oxidase: AGABI1DRAFT_117722.
- Pyridoxamine <=> Pyridoxal. Pyridoxamine + H2O + Oxygen <=> Pyridoxal + Ammonia + Hydrogen peroxide (R01710, EC 1.4.3.5). Catalysed by pyridoxamine 5'-phosphate oxidase: AGABI1DRAFT_117722.
- Pyridoxamine => Pyridoxamine phosphate. ATP + Pyridoxamine <=> ADP + Pyridoxamine phosphate (R02493, EC 2.7.1.35). Catalysed by pyridoxine kinase: AGABI1DRAFT_105107.
- Pyridoxamine phosphate => Pyridoxamine. Pyridoxamine + Orthophosphate <=> Pyridoxamine phosphate + H2O (R02494, EC 3.1.3.74). Catalysed by pyridoxal phosphate phosphatase PHOSPHO2: AGABI1DRAFT_112429.

This pathway is Vitamin B6 metabolism - Agaricus bisporus var. burnettii JB137-S8.
KEGG pathway abp00750
Class: Metabolism > Metabolism of cofactors and vitamins

## Modules complete in this genome
- Pyridoxal phosphate biosynthesis, R5P + glyceraldehyde-3P + glutamine => pyridoxal-P (M00916)
